Organism: Hamiltosporidium tvaerminnensis. Proteins placed by automatic annotation (unreviewed entries).

Sub-pathway: alpha-D-mannose 1-phosphate from D-fructose 6-phosphate
Step 2 of 2: phosphomannomutase (EC 5.4.2.8). Genes: CWI38_0315p0010 (A0A4Q9M181), CWI38_0589p0010 (A0A4V2JXN3)
  alpha-D-mannose 1-phosphate = D-mannose 6-phosphate [RHEA:11140]

Sub-pathway: GDP-alpha-D-mannose from alpha-D-mannose 1-phosphate (GTP route)
Step 1 of 1: mannose-1-phosphate guanylyltransferase (EC 2.7.7.13). Genes: CWI38_0001p0040 (A0A4Q9L8Y2)
  alpha-D-mannose 1-phosphate + GTP + H(+) = GDP-alpha-D-mannose + diphosphate [RHEA:15229]

Pathway: GDP-alpha-D-mannose biosynthesis (nucleotide-sugar biosynthesis) in Hamiltosporidium tvaerminnensis.
